Organism: Sodalis ligni. Proteins placed by automatic annotation (unreviewed entries).

Sub-pathway: iminoaspartate from L-aspartate (oxidase route)
Step 1 of 1: L-aspartate oxidase (EC 1.4.3.16). Genes: EZJ58_5124 (A0A4V2Q3I7)
  L-aspartate + O2 = iminosuccinate + H2O2 [RHEA:25876]

Sub-pathway: nicotinate D-ribonucleotide from nicotinate
Step 1 of 1: nicotinate phosphoribosyltransferase (EC 6.3.4.21). Genes: pncB (EZJ58_1873, A0A4R1NAM2)
  5-phospho-alpha-D-ribose 1-diphosphate + nicotinate + ATP + H2O = nicotinate beta-D-ribonucleotide + ADP + phosphate + diphosphate [RHEA:36163]

Sub-pathway: quinolinate from iminoaspartate
Step 1 of 1: quinolinate synthase (EC 2.5.1.72). Genes: nadA (EZJ58_2043, A0A4R1N9L8)
  iminosuccinate + dihydroxyacetone phosphate = quinolinate + phosphate + 2 H2O + H(+) [RHEA:25888]

Sub-pathway: nicotinate D-ribonucleotide from quinolinate
Step 1 of 1: nicotinate-nucleotide diphosphorylase (carboxylating) (EC 2.4.2.19). Genes: EZJ58_4798 (A0A4R1NG65)
  nicotinate beta-D-ribonucleotide + CO2 + diphosphate = quinolinate + 5-phospho-alpha-D-ribose 1-diphosphate + 2 H(+) [RHEA:12733]

Sub-pathway: deamido-NAD(+) from nicotinate D-ribonucleotide
Step 1 of 1: nicotinate-nucleotide adenylyltransferase (EC 2.7.7.18). Genes: nadD (EZJ58_2121, A0A4R1N9T7)
  nicotinate beta-D-ribonucleotide + ATP + H(+) = deamido-NAD(+) + diphosphate [RHEA:22860]

Sub-pathway: NAD(+) from deamido-NAD(+) (L-Gln route)
Step 1 of 1: NAD(+) synthase (glutamine-hydrolyzing) (EC 6.3.5.1). Genes: nadE (EZJ58_5739, A0A4R1NI30)
  deamido-NAD(+) + L-glutamine + ATP + H2O = L-glutamate + AMP + diphosphate + NAD(+) + H(+) [RHEA:24384]

Pathway: NAD(+) biosynthesis (cofactor biosynthesis) in Sodalis ligni.
